A KEGG organism pathway
Organism: Niveibacterium microcysteis (Prokaryotes > Bacteria > Betaproteobacteria > Niveibacterium)
The steps and any description are KEGG's general ones. This genome's genes are matched to them by orthology.

Genes
htpG (JY500_12500): molecular chaperone HtpG [K04079]
JY500_00975: Hsp20/alpha crystallin family protein [K13993]
JY500_00980: Hsp20/alpha crystallin family protein [K13993]
JY500_05845: Hsp20 family protein [K13993]

Name of this pathway: Protein processing in endoplasmic reticulum - Niveibacterium microcysteis
KEGG pathway niv04141
Class: Genetic Information Processing > Folding, sorting and degradation
